KBase model GCF_000689415.1: Riboflavin metabolism
Organism: Pseudomonas knackmussii B13
9 reactions and 8 genes.
The model file names no subsystems; reactions are grouped by the subsystem or pathway that their identifiers have in BiGG, VMH, KEGG or MetaCyc, so a group may be only a fragment of its pathway.

reaction | equation | compartment | EC | gene rule | PMID
rxn05040_c0: D-ribulose 5-phosphate formate-lyase (L-3,4-dihydroxybutan-2-one 4-phosphate-forming) | D-Ribulose5-phosphate → Formate + H+ + 3-4-dihydroxy-2-butanone4-phosphate | cytosol | 4.1.99.12 | PKB_RS01385 and PKB_RS21360 and PKB_RS03450 and PKB_RS03420 | -
rxn03080_c0: 5-amino-6-(D-ribitylamino)uracil butanedionetransferase | 4--1-D-Ribitylamino-5-aminouracil + 3-4-dihydroxy-2-butanone4-phosphate ⇌ 2 H2O + Phosphate + H+ + 6-7-Dimethyl-8--1-D-ribityllumazine | cytosol | 2.5.1.78 | PKB_RS03425 | -
rxn00048_c0: 6,7-Dimethyl-8-(1-D-ribityl)lumazine:6,7-dimethyl-8-(1-D-ribityl)lumazine 2,3-butanediyltransferase | H+ + 2 6-7-Dimethyl-8--1-D-ribityllumazine → Riboflavin + 4--1-D-Ribitylamino-5-aminouracil | cytosol | 2.5.1.9 | PKB_RS03415 | -
rxn00392_c0: ATP:riboflavin 5'-phosphotransferase | ATP + Riboflavin ⇌ ADP + FMN + H+ | cytosol | 2.7.1.26 | PKB_RS23630 | -
rxn00122_c0: ATP:FMN adenylyltransferase | ATP + FMN → PPi + FAD | cytosol | 2.7.7.2 | PKB_RS23630 | -
rxn00300_c0: GTP 7,8-8,9-dihydrolase (diphosphate-forming) | 3 H2O + GTP → PPi + Formate + 3 H+ + 2,5-Diamino-6-(5'-phosphoribosylamino)-4-pyrimidineone | cytosol | 3.5.4.25 | PKB_RS01385 and PKB_RS21360 and PKB_RS03450 and PKB_RS03420 | -
rxn02475_c0: 2,5-Diamino-6-hydroxy-4-(5-phosphoribosylamino)-pyrimidine 2-aminohydrolase | H2O + H+ + 2,5-Diamino-6-(5'-phosphoribosylamino)-4-pyrimidineone → NH3 + 5-Amino-6--5-phosphoribosylaminouracil | cytosol | 3.5.4.26 | PKB_RS03410 | -
rxn02474_c0: 5-amino-6-(5-phosphoribitylamino)uracil:NADP+ 1'-oxidoreductase | NADP + 5-Amino-6--5-phosphoribitylaminouracil ⇌ NADPH + H+ + 5-Amino-6--5-phosphoribosylaminouracil | cytosol | 1.1.1.193 | PKB_RS03410 | -
rxn05039_c0: pyrimidine phosphatase | H2O + 5-Amino-6--5-phosphoribitylaminouracil → Phosphate + 4--1-D-Ribitylamino-5-aminouracil | cytosol | 3.1.3.-, 3.1.3.104 | - | -